Organism: Mus musculus (translated from human by orthology)
Modification: phosphorylation
Evidence: text mining, prediction, high-throughput screens or automatic expansion of pathway diagrams; not curated as such by hand; the effect may be indirect

Proteins and sites reported downstream:
Dnm1l: Ser643 [REACH; PMID 33634965]

Upstream protein: Rab32
Protein name: Ras-related protein Rab-32